MYD88 distinct input-output pathway
Pan troglodytes pathway, WikiPathways WP3877
This pathway was inferred from Homo sapiens pathway WP3877.gpml (WP3877_r137555) with a 83.0% conversion rate.
Classified as: Toll-like receptor signaling pathway; signaling pathway

This pathway is based on figure 7 from Li et al. Formation of MyD88 dimer catalyzes formation of IRAK1/TRAF6 complex. UEV1A and Ubc13 ubiquinate TRAF6 which allow for the activation of NFKB and AP-1 through canonical IKK phosphorylation. This complex also induces the production of reactive oxygen species.

Proteins on this pathway have targeted assays available via the CPTAC Assay Portal.

Interactions:
- (TLR11, TLR9, TLR6, TLR5, IL1A, TLR1, TLR4, TLR7, TLR2, TLR10, TLR8) leads to UEV1A:UBE2N:TRAF6:TIFA:IRAK1 {P} complex + 2xMYD88 complex (with 2xMYD88 complex)
- UEV1A:UBE2N:TRAF6:TIFA:IRAK1 {P} complex leads to IRAK1 {Ub, P}:TRAF6 {Ub}:TIFA:UBE2N:UEV1A complex (catalysed by UEV1A, UBE2N)
- IRAK1 {Ub, P}:TRAF6 {Ub}:TIFA:UBE2N:UEV1A complex leads to Reactive oxygen species
- IRAK1 {Ub, P}:TRAF6 {Ub}:TIFA:UBE2N:UEV1A complex leads to CRE:AP-1 complex
- IRAK1 {Ub, P}:TRAF6 {Ub}:TIFA:UBE2N:UEV1A complex leads to NFKB1
- MYD88 leads to 2xMYD88 complex
- 2xMYD88 complex leads to 2xMYD88 complex (dashed line)
- 2xMYD88 complex leads to degradation

Genes and proteins (17): IRAK1, MYD88, TLR9, TLR6, TLR5, IL1A, TLR1, TRAF6, TLR4, TIFA, TLR7, TLR2, TLR10, NFKB1, UEV1A, UBE2N, TLR8

Metabolites: Reactive oxygen species (PubChem-compound 784)

Diagram labels: MyD88 dimerization; TRAF6/IRAK1 ubiquitination
Notes on components:
- CRE: Identifier Not Found
- TLR11: Identifier Not Found
- IL1A: Interleukin Not Specified
- NFKB1: NFKB NOt Specified
References:
- Li F et al. (2009) Identification of potential pathway mediation targets in Toll-like receptor signaling. PLoS Comput Biol. PMID 19229310